Organism: Aquicella lusitana. Proteins placed by automatic annotation (unreviewed entries).

Sub-pathway: menaquinol from 1,4-dihydroxy-2-naphthoate
Step 2 of 2: demethylmenaquinone methyltransferase (EC 2.1.1.163); 2-methoxy-6-polyprenyl-1,4-benzoquinol methylase (EC 2.1.1.201). Genes: ubiE (C8D86_10539, A0A370GS33)
  a 2-demethylmenaquinol + S-adenosyl-L-methionine = a menaquinol + S-adenosyl-L-homocysteine + H(+) [RHEA:42640]
  a 2-methoxy-6-(all-trans-polyprenyl)benzene-1,4-diol + S-adenosyl-L-methionine = a 5-methoxy-2-methyl-3-(all-trans-polyprenyl)benzene-1,4-diol + S-adenosyl-L-homocysteine + H(+) [RHEA:28286]

Pathway: menaquinone biosynthesis (quinol/quinone metabolism) in Aquicella lusitana.
